Organism: Rattus rattus
Source: Rat Genome Database Pathway Ontology annotations
Evidence codes: ISO sequence orthology

Genes annotated directly: ISO from PID (31):
Cish Ikbkb Prkaca Pik3ca Gab2 Shc1 Pim1 Csf2 Fos Ywhaz Stat3 Inpp5d Lyn Mapk3 Pik3r1 Nras Mapk1 Stat1 Syk Map2k2 Raf1 Grb2 Irf8 Ptpn11 Hras
Osm Prkacb Stat5b Sos1 Jak2 Map2k1

Pathway: granulocyte-macrophage colony-stimulating factor signaling pathway
GM-CSF signaling, like the other hemopoietic cytokines, is involved in the production and activation of hemopoietic cells. The GM-CSF pathway acts on monocytes, macrophages and granulocytes and is also involved in the regulation of T and dendritic cell functions.
Identifier: PW:0000970
Synonyms: GM-CSF signaling pathway
Parent terms: is a interleukin-3/interleukin-5/GM-CSF mediated signaling pathway
